Glycerolipid metabolism in unclassified Candidatus Gastranaerophilales (metagenomic species pangenome msp_1390)
Subsystem of Gut microbiome atlas model msp_1390, a genome-scale metabolic model of unclassified Candidatus Gastranaerophilales (metagenomic species pangenome msp_1390). It holds 9 reactions.
The model file names no subsystems; reactions are grouped by the subsystem or pathway that their identifiers have in BiGG, VMH, KEGG or MetaCyc, so a group may be only a fragment of its pathway.

- NADH + H+ + D-Glyceraldehyde -> NAD + Glycerol in the cytosol. Glycerol:NAD+ oxidoreductase (EC 1.1.1.1, 1.1.1.2, 1.1.1.21, 1.1.1.72), no gene assigned.
- NADPH + H+ + D-Glyceraldehyde -> NADP + Glycerol in the cytosol. Glycerol:NADP+ oxidoreductase (EC 1.1.1.1, 1.1.1.2, 1.1.1.21, 1.1.1.72), no gene assigned.
- H2O + Glyceride -> Carboxylic acid + H+ + Glycerol in the cytosol. Glycerol-ester acylhydrolase (EC 3.1.1.23, 3.1.1.79), no gene assigned.
- H2O + NAD + D-Glyceraldehyde -> NADH + 2 H+ + Glycerate in the cytosol. D-Glyceraldehyde:NAD+ oxidoreductase (EC 1.2.1.3), no gene assigned.
- NADH + H+ + 3-Hydroxypropanal -> NAD + 1,3-Propanediol in the cytosol. propane-1,3-diol:NAD+ 1-oxidoreductase (EC 1.1.1.202), no gene assigned.
- Glycerol-3-phosphate + Acyl-CoA -> CoA + 1-Acyl-sn-glycerol 3-phosphate in the cytosol. acyl-CoA:sn-glycerol-3-phosphate 1-O-acyltransferase (EC 2.3.1.15), no gene assigned.
- 1-Acyl-sn-glycerol 3-phosphate + Acyl-CoA -> CoA + 1,2-diacyl-sn-glycerol 3-phosphate in the cytosol. 1-acylglycerol-3-phosphate O-acyltransferase (EC 2.3.1.51), no gene assigned.
- UDP-glucose + 1,2-Diacyl-sn-glycerol <-> UDP + Glcbeta1->3acyl2Gro in the cytosol. UDPglucose:1,2-diacylglycerol 3-D-glucosyltransferase (EC 2.4.1.157), no gene assigned.
- UDP-glucose + Glcbeta1->3acyl2Gro <-> UDP + Diglucosyl-diacylglycerol in the cytosol. Diglucosyl diacylglycerol synthase (EC 2.4.1.-), no gene assigned.